Pantothenate/CoA biosynthesis in Mycolicibacillus koreensis JCM 19956

Genome GCF_010731835.1 (Actinomycetota); 9 of 13 orthologous groups present.

- PanB, Ketopantoate hydroxymethyltransferase (COG0413; EC 2.1.2.11): G6N11_RS02460 (WP_069391473.1, 276 aa)
  (6R)-5,10-methylene-5,6,7,8-tetrahydrofolate + 3-methyl-2-oxobutanoate + H2O = 2-dehydropantoate + (6S)-5,6,7,8-tetrahydrofolate
- PanE, Ketopantoate reductase (COG1893; EC 1.1.1.169): G6N11_RS15000 (WP_085305525.1, 305 aa)
  (R)-pantoate + NADP(+) = 2-dehydropantoate + NADPH + H(+)
- PanD, Aspartate 1-decarboxylase (COG0853; EC 4.1.1.11): G6N11_RS17545 (WP_069393224.1, 143 aa)
  L-aspartate + H(+) = beta-alanine + CO2
- GadA, Aspartate 1-decarboxylase (COG0076; EC 4.1.1.11): G6N11_RS10955 (WP_085304760.1, 463 aa)
  L-aspartate + H(+) = beta-alanine + CO2
- PanC, Pantothenate synthetase (pantoate--beta-alanine ligase, AMP-forming) (COG0414; EC 6.3.2.1): G6N11_RS17540 (WP_085305901.1, 296 aa)
  (R)-pantoate + beta-alanine + ATP = (R)-pantothenate + AMP + diphosphate + H(+)
- CoaA, Pantothenate kinase (COG1072; EC 2.7.1.33): G6N11_RS20135 (WP_069392494.1, 312 aa)
  (R)-pantothenate + ATP = (R)-4'-phosphopantothenate + ADP + H(+)
- CoaBC, Phosphopantothenoylcysteine synthetase (COG0452; EC 4.1.1.36;EC 6.3.2.5): G6N11_RS05355 (WP_069391949.1, 417 aa)
  N-[(R)-4-phosphopantothenoyl]-L-cysteine + H(+) = (R)-4'-phosphopantetheine + CO2; (R)-4'-phosphopantothenate + L-cysteine + CTP = N-[(R)-4-phosphopantothenoyl]-L-cysteine + CMP + diphosphate + H(+)
- CoaD, Phosphopantetheine adenylyltransferase (COG0669; EC 2.7.7.3): G6N11_RS08735 (WP_085304442.1, 160 aa)
  (R)-4'-phosphopantetheine + ATP + H(+) = 3'-dephospho-CoA + diphosphate
- CoaE, Dephospho-CoA kinase (COG0237; EC 2.7.1.24): G6N11_RS04515 (WP_085301811.1, 412 aa)
  3'-dephospho-CoA + ATP = ADP + CoA + H(+)
Not found in this genome: aPPS (COG1701), PanK (COG5146), PoK (COG1829), CAB4 (COG1019)
